# OB02G28310 targets (part 3 of 3)

Organism: Oryza brachyantha
Source: PlantRegMap
Method: promoter motif matches that lie in conserved elements or pass the FunTFBS conservation filter

Targets with a motif in a conserved element, continued:
OB05G29270, OB05G29380, OB05G29450, OB05G29490, OB05G29520, OB05G29770, OB05G29820, OB05G29850, OB05G29880, OB05G29890, OB05G29950, OB05G29960, OB05G29990, OB05G30020, OB05G30050, OB05G30240, OB05G30280, OB05G30340, OB05G30400, OB05G30430, OB05G30530, OB05G30560, OB05G30590, OB05G30640, OB05G30710,
OB05G30740, OB05G30790, OB05G30810, OB05G30970, OB05G30980, OB05G31100, OB05G31110, OB05G31170, OB05G31270, OB05G31280, OB05G31310, OB05G31350, OB05G31440, OB05G31480, OB05G31560, OB05G31640, OB05G31710, OB05G31720, OB05G31820, OB05G31850, OB05G31860, OB05G31910, OB05G32000, OB05G32050, OB05G32110,
OB05G32120, OB05G32140, OB05G32160, OB05G32280, OB05G32300, OB05G32450, OB05G32480, OB05G32600, OB05G32620, OB05G32640, OB05G32690, OB05G32820, OB05G32850, OB05G32880, OB05G32890, OB05G32900, OB05G32910, OB05G32930, OB05G33020, OB05G33090, OB05G33110, OB05G33170, OB05G33200, OB05G33240, OB05G33280,
OB05G33290, OB05G33330, OB05G33350, OB05G33380, OB05G33430, OB05G33470, OB05G33520, OB05G33540, OB05G33600, OB05G33610, OB05G33990, OB05G34010, OB05G34070, OB05G34110, OB05G34130, OB05G34150, OB05G34160, OB05G34220, OB05G34320, OB05G34360, OB05G34460, OB05G34530, OB05G34710, OB05G34800, OB05G34920,
OB05G34930, OB05G34940, OB05G34950, OB05G35020, OB05G35090, OB05G35200, OB05G35340, OB05G35350, OB05G35410, OB05G35550, OB05G35770, OB06G10080, OB06G10410, OB06G10510, OB06G10560, OB06G10690, OB06G10710, OB06G10760, OB06G11250, OB06G11320, OB06G11410, OB06G11420, OB06G11490, OB06G11540, OB06G11560,
OB06G11570, OB06G11580, OB06G11660, OB06G11670, OB06G11830, OB06G11890, OB06G11970, OB06G11980, OB06G12080, OB06G12240, OB06G12250, OB06G12310, OB06G12330, OB06G12370, OB06G12420, OB06G12440, OB06G12470, OB06G12540, OB06G12550, OB06G12680, OB06G12690, OB06G12760, OB06G12770, OB06G13070, OB06G13150,
OB06G13160, OB06G13170, OB06G13240, OB06G13410, OB06G13480, OB06G13640, OB06G13700, OB06G13840, OB06G13890, OB06G14060, OB06G14080, OB06G14130, OB06G14180, OB06G14370, OB06G14380, OB06G14390, OB06G14460, OB06G14470, OB06G14570, OB06G14710, OB06G14720, OB06G14770, OB06G14780, OB06G14790, OB06G14830,
OB06G14840, OB06G14920, OB06G15010, OB06G15100, OB06G15120, OB06G15150, OB06G15270, OB06G15280, OB06G15420, OB06G15540, OB06G15590, OB06G15660, OB06G15830, OB06G15870, OB06G16070, OB06G16130, OB06G16190, OB06G16250, OB06G16260, OB06G16280, OB06G16410, OB06G16420, OB06G16440, OB06G16640, OB06G16660,
OB06G16910, OB06G17010, OB06G17140, OB06G17350, OB06G17370, OB06G17400, OB06G17510, OB06G17600, OB06G17710, OB06G17790, OB06G17800, OB06G17930, OB06G18020, OB06G18030, OB06G18070, OB06G18180, OB06G18270, OB06G18360, OB06G18500, OB06G18520, OB06G18560, OB06G18580, OB06G18600, OB06G18810, OB06G18990,
OB06G19010, OB06G19040, OB06G19050, OB06G19080, OB06G19090, OB06G19190, OB06G19290, OB06G19320, OB06G19510, OB06G19640, OB06G19690, OB06G19700, OB06G19860, OB06G20010, OB06G20100, OB06G20430, OB06G20470, OB06G20550, OB06G20570, OB06G20580, OB06G20630, OB06G20640, OB06G20860, OB06G20930, OB06G21310,
OB06G21320, OB06G21380, OB06G21390, OB06G21400, OB06G21630, OB06G21710, OB06G21960, OB06G21970, OB06G22130, OB06G22440, OB06G22470, OB06G22750, OB06G23050, OB06G23100, OB06G23320, OB06G23420, OB06G23580, OB06G23680, OB06G23750, OB06G23840, OB06G23860, OB06G23940, OB06G23980, OB06G24110, OB06G24160,
OB06G24210, OB06G24400, OB06G24720, OB06G24840, OB06G24870, OB06G24930, OB06G24970, OB06G25030, OB06G25200, OB06G25270, OB06G25280, OB06G25320, OB06G25330, OB06G25420, OB06G25540, OB06G25620, OB06G25740, OB06G25810, OB06G25880, OB06G25930, OB06G25960, OB06G25980, OB06G26020, OB06G26090, OB06G26140,
OB06G26280, OB06G26290, OB06G26380, OB06G26400, OB06G26410, OB06G26450, OB06G26460, OB06G26520, OB06G26650, OB06G26710, OB06G26740, OB06G26920, OB06G26930, OB06G27390, OB06G27540, OB06G27620, OB06G27770, OB06G27800, OB06G27830, OB06G27920, OB06G27960, OB06G27970, OB06G27990, OB06G28020, OB06G28130,
OB06G28340, OB06G28360, OB06G28390, OB06G28400, OB06G28470, OB06G28530, OB06G28610, OB06G28660, OB06G28780, OB06G28900, OB06G29030, OB06G29040, OB06G29280, OB06G29350, OB06G29460, OB06G29800, OB06G29810, OB06G30000, OB06G30020, OB06G30110, OB06G30170, OB06G30250, OB06G30290, OB06G30350, OB06G30370,
OB06G30410, OB06G30590, OB06G30770, OB06G30970, OB06G31020, OB06G31070, OB06G31120, OB06G31160, OB06G31230, OB06G31270, OB06G31370, OB06G31490, OB06G31510, OB06G31680, OB06G31700, OB06G31890, OB06G31980, OB06G32020, OB06G32150, OB06G32180, OB06G32240, OB06G32250, OB06G32270, OB06G32560, OB06G32750,
OB06G32810, OB06G32860, OB06G32910, OB06G32950, OB06G32990, OB06G33020, OB06G33040, OB06G33080, OB06G33110, OB06G33120, OB06G33250, OB06G33360, OB06G33370, OB06G33390, OB06G33400, OB06G33410, OB06G33450, OB06G33500, OB06G33560, OB06G33620, OB06G33680, OB06G33760, OB06G33840, OB06G33950, OB06G33970,
OB06G34100, OB06G34120, OB06G34380, OB06G34390, OB06G34470, OB06G34480, OB06G34690, OB06G34740, OB06G34760, OB06G34780, OB06G34790, OB06G34830, OB06G34950, OB06G35040, OB06G35110, OB06G35120, OB06G35180, OB06G35200, OB06G35250, OB06G35270, OB06G35310, OB06G35430, OB06G35550, OB06G35570, OB06G35600,
OB06G35720, OB06G35740, OB06G35930, OB06G35980, OB06G36010, OB07G10030, OB07G10110, OB07G10200, OB07G10230, OB07G10320, OB07G10350, OB07G10670, OB07G10890, OB07G10930, OB07G11020, OB07G11050, OB07G11270, OB07G11320, OB07G11330, OB07G11410, OB07G11520, OB07G11590, OB07G12130, OB07G12220, OB07G12340,
OB07G12410, OB07G12550, OB07G12610, OB07G12630, OB07G12680, OB07G12750, OB07G12910, OB07G13020, OB07G13060, OB07G13140, OB07G13150, OB07G13160, OB07G13250, OB07G13370, OB07G13400, OB07G13410, OB07G13430, OB07G13450, OB07G13620, OB07G13710, OB07G13760, OB07G13780, OB07G13820, OB07G13830, OB07G13870,
OB07G13940, OB07G14050, OB07G14170, OB07G14180, OB07G14190, OB07G14300, OB07G14340, OB07G14400, OB07G14410, OB07G14480, OB07G14580, OB07G14620, OB07G14670, OB07G15060, OB07G15240, OB07G15390, OB07G15530, OB07G15650, OB07G15660, OB07G15810, OB07G15840, OB07G15910, OB07G15960, OB07G16100, OB07G16380,
OB07G16520, OB07G16850, OB07G16990, OB07G17440, OB07G17550, OB07G17750, OB07G17800, OB07G17840, OB07G17870, OB07G17910, OB07G18020, OB07G18040, OB07G18180, OB07G18310, OB07G18630, OB07G18710, OB07G18770, OB07G18780, OB07G19040, OB07G19250, OB07G19390, OB07G19440, OB07G19750, OB07G19880, OB07G19980,
OB07G20010, OB07G20110, OB07G20180, OB07G20230, OB07G20580, OB07G20670, OB07G20820, OB07G20960, OB07G21010, OB07G21040, OB07G21070, OB07G21080, OB07G21170, OB07G21400, OB07G21500, OB07G21600, OB07G21610, OB07G21750, OB07G21770, OB07G21940, OB07G22030, OB07G22040, OB07G22090, OB07G22130, OB07G22140,
OB07G22200, OB07G22430, OB07G22520, OB07G22530, OB07G22540, OB07G22570, OB07G22630, OB07G22650, OB07G22820, OB07G22830, OB07G23500, OB07G23740, OB07G23790, OB07G23970, OB07G24020, OB07G24080, OB07G24100, OB07G24110, OB07G24120, OB07G24270, OB07G24280, OB07G24290, OB07G24340, OB07G24370, OB07G24410,
OB07G24480, OB07G24540, OB07G24590, OB07G24610, OB07G24680, OB07G24740, OB07G24780, OB07G24860, OB07G24870, OB07G24880, OB07G24970, OB07G25060, OB07G25070, OB07G25100, OB07G25130, OB07G25140, OB07G25210, OB07G25240, OB07G25290, OB07G25350, OB07G25420, OB07G25540, OB07G25600, OB07G25660, OB07G25750,
OB07G25980, OB07G26040, OB07G26070, OB07G26090, OB07G26290, OB07G26320, OB07G26370, OB07G26400, OB07G26520, OB07G26630, OB07G26670, OB07G26850, OB07G27040, OB07G27090, OB07G27100, OB07G27200, OB07G27320, OB07G27360, OB07G27490, OB07G27600, OB07G27720, OB07G27870, OB07G27920, OB07G28070, OB07G28130,
OB07G28140, OB07G28280, OB07G28500, OB07G28680, OB07G28760, OB07G28810, OB07G28840, OB07G29070, OB07G29250, OB07G29350, OB07G29470, OB07G29480, OB07G29500, OB07G29510, OB07G29540, OB07G29800, OB07G29850, OB07G29860, OB07G29870, OB07G30010, OB07G30020, OB07G30050, OB07G30150, OB07G30250, OB07G30260,
OB07G30300, OB07G30370, OB07G30410, OB07G30420, OB07G30480, OB07G30520, OB07G30540, OB07G30560, OB07G30600, OB07G30610, OB07G30670, OB07G30680, OB07G30720, OB07G30770, OB07G31100, OB07G31370, OB07G31420, OB07G31490, OB07G31550, OB07G31700, OB07G31740, OB07G31820, OB07G31850, OB07G32000, OB07G32020,
OB07G32110, OB07G32180, OB07G32200, OB07G32360, OB07G32530, OB07G32560, OB07G32610, OB07G32640, OB07G32660, OB07G32740, OB07G32760, OB07G32770, OB07G32780, OB07G32830, OB07G32910, OB07G32940, OB08G10010, OB08G10220, OB08G10240, OB08G10260, OB08G10600, OB08G10760, OB08G10780, OB08G10800, OB08G10810,
OB08G11050, OB08G11090, OB08G11110, OB08G11150, OB08G11200, OB08G11350, OB08G11380, OB08G11410, OB08G11420, OB08G11450, OB08G11470, OB08G11480, OB08G11520, OB08G11580, OB08G11680, OB08G11720, OB08G11730, OB08G11800, OB08G11890, OB08G11910, OB08G11920, OB08G11930, OB08G11940, OB08G11980, OB08G12000,
OB08G12040, OB08G12160, OB08G12190, OB08G12490, OB08G12530, OB08G12610, OB08G12620, OB08G12700, OB08G12740, OB08G12890, OB08G12910, OB08G13010, OB08G13020, OB08G13080, OB08G13100, OB08G13140, OB08G13170, OB08G13180, OB08G13260, OB08G13340, OB08G13370, OB08G13440, OB08G13560, OB08G13640, OB08G13730,
OB08G13840, OB08G13880, OB08G13890, OB08G13930, OB08G13990, OB08G14040, OB08G14050, OB08G14140, OB08G14360, OB08G14490, OB08G14670, OB08G14820, OB08G14840, OB08G14870, OB08G14950, OB08G14960, OB08G14970, OB08G15060, OB08G15390, OB08G15460, OB08G15700, OB08G16000, OB08G16110, OB08G16150, OB08G16190,
OB08G16200, OB08G16240, OB08G16270, OB08G16300, OB08G16470, OB08G16650, OB08G17160, OB08G17300, OB08G17400, OB08G17410, OB08G17550, OB08G17760, OB08G17830, OB08G17950, OB08G18140, OB08G18180, OB08G18380, OB08G18410, OB08G18490, OB08G18740, OB08G18820, OB08G18870, OB08G19100, OB08G19340, OB08G19350,
OB08G19400, OB08G19600, OB08G19800, OB08G19940, OB08G20070, OB08G20080, OB08G20150, OB08G20160, OB08G20200, OB08G20220, OB08G20670, OB08G20720, OB08G21010, OB08G21030, OB08G21150, OB08G21230, OB08G21260, OB08G21290, OB08G21350, OB08G21380, OB08G21570, OB08G21620, OB08G21750, OB08G21760, OB08G21790,
OB08G21870, OB08G21880, OB08G21990, OB08G22040, OB08G22080, OB08G22310, OB08G22320, OB08G22420, OB08G22480, OB08G22790, OB08G22820, OB08G22930, OB08G22950, OB08G22980, OB08G23080, OB08G23090, OB08G23200, OB08G23280, OB08G23330, OB08G23430, OB08G23440, OB08G23470, OB08G23580, OB08G23620, OB08G23710,
OB08G23790, OB08G23920, OB08G23980, OB08G23990, OB08G24010, OB08G24020, OB08G24120, OB08G24140, OB08G24150, OB08G24170, OB08G24220, OB08G24280, OB08G24310, OB08G24530, OB08G24560, OB08G24670, OB08G24900, OB08G24960, OB08G25100, OB08G25190, OB08G25230, OB08G25270, OB08G25340, OB08G25390, OB08G25430,
OB08G25450, OB08G25460, OB08G25590, OB08G25610, OB08G25640, OB08G25670, OB08G25700, OB08G25840, OB08G25880, OB08G26000, OB08G26060, OB08G26140, OB08G26230, OB08G26400, OB08G26520, OB08G26570, OB08G26610, OB08G26630, OB08G26940, OB08G27010, OB08G27020, OB08G27030, OB08G27060, OB08G27090, OB08G27110,
OB08G27300, OB08G27440, OB08G27520, OB08G27540, OB08G27560, OB08G27570, OB08G27600, OB08G27610, OB08G27620, OB08G27640, OB08G27690, OB08G27910, OB08G27940, OB08G27960, OB08G28010, OB08G28080, OB08G28120, OB08G28140, OB08G28210, OB08G28230, OB08G28310, OB08G28320, OB08G28330, OB08G28370, OB08G28390,
OB08G28410, OB08G28420, OB08G28480, OB08G28600, OB08G28720, OB08G28740, OB08G28990, OB08G29030, OB08G29160, OB08G29180, OB08G29190, OB08G29220, OB08G29230, OB08G29310, OB08G29340, OB08G29350, OB08G29520, OB08G29590, OB08G29650, OB08G29710, OB08G30100, OB08G30150, OB08G30200, OB08G30320, OB08G30340,
OB08G30350, OB08G30360, OB08G30380, OB08G30500, OB08G30510, OB08G30530, OB08G30550, OB08G30560, OB08G30590, OB08G30630, OB08G30660, OB08G30710, OB08G30720, OB08G30730, OB08G30760, OB08G30850, OB08G30860, OB08G30870, OB08G30880, OB08G30960, OB09G10040, OB09G10330, OB09G10380, OB09G10780, OB09G11030,
OB09G11040, OB09G11550, OB09G11580, OB09G11600, OB09G11650, OB09G11660, OB09G11740, OB09G11880, OB09G11980, OB09G12250, OB09G12320, OB09G12690, OB09G12700, OB09G12740, OB09G12770, OB09G12820, OB09G12890, OB09G12900, OB09G13290, OB09G13500, OB09G13690, OB09G13770, OB09G14090, OB09G14340, OB09G14350,
OB09G14680, OB09G14730, OB09G14750, OB09G14830, OB09G14930, OB09G14970, OB09G14980, OB09G15170, OB09G15220, OB09G15230, OB09G15270, OB09G15290, OB09G15310, OB09G15320, OB09G15350, OB09G15360, OB09G15380, OB09G15450, OB09G15530, OB09G15550, OB09G15640, OB09G15650, OB09G15670, OB09G15740, OB09G15760,
OB09G15820, OB09G15830, OB09G15840, OB09G15850, OB09G15970, OB09G16010, OB09G16060, OB09G16100, OB09G16110, OB09G16260, OB09G16400, OB09G16420, OB09G16430, OB09G16440, OB09G16560, OB09G16590, OB09G16690, OB09G16720, OB09G16730, OB09G16760, OB09G16810, OB09G16830, OB09G16870, OB09G16890, OB09G16940,
OB09G16950, OB09G17000, OB09G17060, OB09G17090, OB09G17120, OB09G17180, OB09G17310, OB09G17400, OB09G17420, OB09G17440, OB09G17570, OB09G17580, OB09G17600, OB09G17750, OB09G17810, OB09G17820, OB09G17840, OB09G17870, OB09G17880, OB09G17890, OB09G17930, OB09G17940, OB09G18030, OB09G18050, OB09G18150,
OB09G18240, OB09G18340, OB09G18430, OB09G18460, OB09G18500, OB09G18610, OB09G18730, OB09G18740, OB09G18840, OB09G18920, OB09G18990, OB09G19070, OB09G19100, OB09G19140, OB09G19270, OB09G19370, OB09G19410, OB09G19520, OB09G19600, OB09G19610, OB09G19660, OB09G19780, OB09G19880, OB09G19900, OB09G19970,
OB09G19980, OB09G20000, OB09G20020, OB09G20420, OB09G20530, OB09G20710, OB09G20800, OB09G20850, OB09G20890, OB09G20910, OB09G20920, OB09G21090, OB09G21220, OB09G21440, OB09G21470, OB09G21530, OB09G21600, OB09G21650, OB09G21680, OB09G21790, OB09G21820, OB09G21830, OB09G21880, OB09G22060, OB09G22150,
OB09G22230, OB09G22240, OB09G22260, OB09G22320, OB09G22400, OB09G22640, OB09G22720, OB09G22760, OB09G22790, OB09G22950, OB09G23010, OB09G23020, OB09G23040, OB09G23100, OB09G23170, OB09G23180, OB09G23340, OB09G23440, OB09G23510, OB09G23540, OB09G23610, OB09G23660, OB09G23710, OB09G23740, OB09G23760,
OB09G23810, OB09G23890, OB09G23910, OB09G23930, OB09G23960, OB09G24040, OB09G24060, OB09G24070, OB09G24130, OB09G24160, OB09G24180, OB09G24210, OB09G24280, OB09G24290, OB09G24350, OB09G24430, OB09G24450, OB09G24520, OB09G24560, OB09G24590, OB09G24600, OB09G24620, OB09G24690, OB09G24710, OB09G24800,
OB09G24870, OB09G24880, OB09G25550, OB09G25650, OB09G25700, OB09G25840, OB09G25850, OB09G25890, OB09G25900, OB09G25940, OB09G26010, OB09G26110, OB09G26140, OB09G26170, OB09G26220, OB09G26560, OB09G26820, OB09G26890, OB09G26920, OB09G26930, OB09G27000, OB09G27190, OB09G27200, OB10G10050, OB10G10150,
OB10G10630, OB10G10670, OB10G10680, OB10G11250, OB10G11700, OB10G11710, OB10G11720, OB10G11770, OB10G11800, OB10G11840, OB10G11850, OB10G12060, OB10G12180, OB10G12360, OB10G12370, OB10G12530, OB10G12590, OB10G12730, OB10G12750, OB10G12950, OB10G13000, OB10G13150, OB10G13360, OB10G13430, OB10G13510,
OB10G13580, OB10G13840, OB10G13990, OB10G14010, OB10G14110, OB10G14420, OB10G14530, OB10G14540, OB10G14570, OB10G14580, OB10G15530, OB10G15540, OB10G15750, OB10G15770, OB10G15830, OB10G15840, OB10G16000, OB10G16050, OB10G16300, OB10G16450, OB10G16510, OB10G16680, OB10G16880, OB10G16950, OB10G17000,
OB10G17110, OB10G17170, OB10G17230, OB10G17290, OB10G17380, OB10G17460, OB10G17570, OB10G17580, OB10G17660, OB10G17770, OB10G17780, OB10G17790, OB10G17880, OB10G17900, OB10G18110, OB10G18380, OB10G18450, OB10G18490, OB10G18610, OB10G18790, OB10G18920, OB10G18930, OB10G19420, OB10G19430, OB10G19450,
OB10G19510, OB10G19530, OB10G19540, OB10G19550, OB10G19560, OB10G19640, OB10G19750, OB10G19840, OB10G19850, OB10G19880, OB10G19890, OB10G19910, OB10G19960, OB10G20170, OB10G20420, OB10G20580, OB10G20590, OB10G20600, OB10G20620, OB10G20740, OB10G20800, OB10G20860, OB10G20950, OB10G21030, OB10G21420,
OB10G21480, OB10G21530, OB10G21920, OB10G21990, OB10G22060, OB10G22110, OB10G22120, OB10G22260, OB10G22300, OB10G22320, OB10G22540, OB10G22580, OB10G22620, OB10G22640, OB10G22730, OB10G22740, OB10G22750, OB10G22810, OB10G22990, OB10G23020, OB10G23220, OB10G23330, OB10G23370, OB10G23390, OB10G23450,
OB10G23470, OB10G23730, OB10G23760, OB10G23790, OB10G23820, OB10G23850, OB10G23970, OB10G23980, OB10G23990, OB10G24010, OB10G24020, OB10G24030, OB10G24060, OB10G24100, OB10G24280, OB10G24310, OB10G24380, OB10G24470, OB10G24520, OB10G24540, OB10G24610, OB10G24680, OB10G24690, OB10G24720, OB10G24770,
OB10G24810, OB10G24950, OB10G25010, OB10G25090, OB10G25310, OB10G25410, OB10G25560, OB10G25580, OB10G25680, OB10G25750, OB10G25760, OB10G25770, OB10G25790, OB10G25800, OB10G25810, OB10G25820, OB10G25830, OB10G25900, OB10G25940, OB10G25960, OB10G25970, OB10G25980, OB10G26010, OB10G26110, OB10G26130,
OB10G26150, OB10G26360, OB10G26500, OB10G26520, OB10G26580, OB10G26650, OB10G26660, OB10G26670, OB10G26730, OB10G26760, OB10G26880, OB10G26960, OB10G27000, OB10G27020, OB10G27030, OB11G10100, OB11G10220, OB11G10250, OB11G10260, OB11G10390, OB11G10490, OB11G10510, OB11G10520, OB11G10540, OB11G10550,
OB11G10630, OB11G10640, OB11G10680, OB11G10690, OB11G10760, OB11G10860, OB11G10990, OB11G11200, OB11G11240, OB11G11420, OB11G11440, OB11G11500, OB11G11790, OB11G11880, OB11G11890, OB11G11950, OB11G11960, OB11G12030, OB11G12080, OB11G12130, OB11G12380, OB11G12540, OB11G12570, OB11G12620, OB11G12630,
OB11G12770, OB11G12790, OB11G12860, OB11G12990, OB11G13070, OB11G13080, OB11G13120, OB11G13220, OB11G13460, OB11G13570, OB11G13660, OB11G13680, OB11G13780, OB11G13810, OB11G13850, OB11G13940, OB11G14370, OB11G14510, OB11G14530, OB11G14580, OB11G14610, OB11G14670, OB11G14740, OB11G14820, OB11G14830,
OB11G15030, OB11G15070, OB11G15300, OB11G15500, OB11G15950, OB11G16010, OB11G16090, OB11G16340, OB11G16450, OB11G16530, OB11G16600, OB11G16740, OB11G17050, OB11G17200, OB11G17260, OB11G17490, OB11G17540, OB11G17800, OB11G17810, OB11G17890, OB11G17900, OB11G17970, OB11G18070, OB11G18150, OB11G18160,
OB11G18220, OB11G18420, OB11G18870, OB11G18980, OB11G19100, OB11G19230, OB11G19520, OB11G19610, OB11G19770, OB11G19800, OB11G19890, OB11G19910, OB11G19990, OB11G20340, OB11G20370, OB11G20420, OB11G20480, OB11G20550, OB11G20700, OB11G20740, OB11G20770, OB11G20840, OB11G20900, OB11G21130, OB11G21220,
OB11G21270, OB11G21390, OB11G21400, OB11G21550, OB11G22040, OB11G22070, OB11G22120, OB11G22140, OB11G22150, OB11G22280, OB11G22410, OB11G22430, OB11G22520, OB11G22590, OB11G22600, OB11G22880, OB11G22920, OB11G22930, OB11G23050, OB11G23140, OB11G23330, OB11G23380, OB11G23430, OB11G23480, OB11G23620,
OB11G23700, OB11G23830, OB11G23890, OB11G24180, OB11G24340, OB11G24500, OB11G24570, OB11G24640, OB11G24650, OB11G24730, OB11G24800, OB11G24910, OB11G25090, OB11G25100, OB11G25130, OB11G25180, OB11G25210, OB11G25610, OB11G25800, OB11G25890, OB11G26180, OB11G26310, OB11G26330, OB11G26520, OB11G26530,
OB11G26570, OB11G26600, OB11G27430, OB11G27730, OB12G10170, OB12G10250, OB12G10500, OB12G10550, OB12G10560, OB12G10730, OB12G11030, OB12G11260, OB12G11410, OB12G11420, OB12G11540, OB12G11610, OB12G11620, OB12G11730, OB12G11740, OB12G11800, OB12G11810, OB12G11820, OB12G11850, OB12G11870, OB12G12110,
OB12G12190, OB12G12210, OB12G12250, OB12G12260, OB12G12580, OB12G12610, OB12G12690, OB12G12720, OB12G12860, OB12G12930, OB12G12960, OB12G13010, OB12G13020, OB12G13030, OB12G13050, OB12G13260, OB12G13340, OB12G13350, OB12G13370, OB12G13420, OB12G13510, OB12G13530, OB12G13570, OB12G13580, OB12G13720,
OB12G13750, OB12G14180, OB12G14240, OB12G14290, OB12G14320, OB12G14350, OB12G14370, OB12G14390, OB12G14450, OB12G14480, OB12G14570, OB12G14610, OB12G14640, OB12G14660, OB12G14670, OB12G14680, OB12G14710, OB12G14720, OB12G14730, OB12G14750, OB12G14830, OB12G14940, OB12G14950, OB12G15000, OB12G15010,
OB12G15080, OB12G15110, OB12G15130, OB12G15180, OB12G15310, OB12G15320, OB12G15360, OB12G15420, OB12G15560, OB12G15930, OB12G16390, OB12G16580, OB12G16610, OB12G16620, OB12G16680, OB12G16790, OB12G17060, OB12G17090, OB12G17310, OB12G17360, OB12G17620, OB12G18930, OB12G19240, OB12G19250, OB12G19480,
OB12G19870, OB12G19960, OB12G19970, OB12G20080, OB12G20180, OB12G20420, OB12G20530, OB12G20580, OB12G20710, OB12G20730, OB12G20750, OB12G20840, OB12G20910, OB12G20940, OB12G21010, OB12G21020, OB12G21080, OB12G21110, OB12G21300, OB12G21310, OB12G21360, OB12G21390, OB12G21400, OB12G21530, OB12G21540,
OB12G21570, OB12G21660, OB12G21670, OB12G21710, OB12G21720, OB12G21800, OB12G21830, OB12G21850, OB12G21910, OB12G22270, OB12G22300, OB12G22370, OB12G22380, OB12G22390, OB12G22510, OB12G22560, OB12G22690, OB12G22770, OB12G22780, OB12G22830, OB12G22850, OB12G22860, OB12G22900, OB12G22940, OB12G23000,
OB12G23170, OB12G23280, OB12G23410, OB12G23480, OB12G23520, OB12G23550, OB12G23590, OB12G23620, OB12G23680, OB12G23860, OB12G23870, OB12G24110, OB12G24120, OB12G24130, OB12G24190, OB12G24250, OB12G24290, OB12G24580, OB12G24830, OB12G24900, OB12G24960, OB12G25080, OB12G25130, OB12G25190, OB12G25270,
OB12G25280, OB12G25310, OB12G25320, OB12G25330, OB12G25530, OB12G25560, OB12G25720, OB12G25740, OB12G25860, OB12G25910, OB12G26030, OB12G26110, OB12G26230, OB12G26300, OB12G26360, OB12G26400, OB12G26720, OB12G26860, OB12G26930, OB12G26940, OB_Ba0011H08.22, OB_Ba0011H08.30, TOP6A
